A KEGG organism pathway
Organism: Brochothrix campestris (Prokaryotes > Bacteria > Bacilli > Brochothrix)
Derived from the reference map by orthology, which does not show that the pathway is active here.
Only part of this genome's gene assignments is listed here.

Reactions
Pyruvate => Acetyl-CoA. Acetyl-CoA + Formate <=> CoA + Pyruvate (R00212, EC 2.3.1.54). Catalysed by formate C-acetyltransferase: pflB (ACJYYY_10650).

The pathway described above: Butanoate metabolism - Brochothrix campestris
KEGG pathway bcam00650
Class: Metabolism > Carbohydrate metabolism
